DUMP biosynthesis in Emergomyces africanus

Class: Pyrimidine metabolism. Proteins placed by automatic annotation (unreviewed entries).

Sub-pathway: dUMP from dCTP (dUTP route)
Step 2 of 2: dUTP diphosphatase (EC 3.6.1.23). Genes: ACJ72_03706 (A0A1B7NZB0)
  dUTP + H2O = dUMP + diphosphate + H(+) [RHEA:10248]
